One subsystem of EMBL GEMs Geopsychrobacter electrodiphilus DSM 16401, a genome-scale metabolic model of Geopsychrobacter electrodiphilus DSM 16401: 3 reactions and 2 genes.
The model file names no subsystems; reactions are grouped by the subsystem or pathway that their identifiers have in BiGG, VMH, KEGG or MetaCyc, so a group may be only a fragment of its pathway.

reaction | equation | compartment | EC | gene rule | PMID
Fatty acid  CoA ligase  hexadecanoate | ATP + Coenzyme A + Hexadecanoate (n-C16:0) -> AMP + Palmitoyl-CoA (n-C16:0CoA) + Diphosphate | cytosol | 6.2.1.3 | WP_020674545.1 or WP_026362348.1 | -
Fatty acid  CoA ligase  hexadecenoate | ATP + Coenzyme A + Hexadecenoate (n-C16:1) -> AMP + Hexadecenoyl-CoA (n-C16:1CoA) + Diphosphate | cytosol | - | WP_026362348.1 | -
Fatty acid  CoA ligase  octadecenoate | ATP + Coenzyme A + Octadecenoate (n-C18:1) -> AMP + Octadecenoyl-CoA (n-C18:1CoA) + Diphosphate | cytosol | - | WP_026362348.1 | -

Genes: WP_020674545.1, WP_026362348.1

Subsystem: Fatty acid activation